guanosine ribonucleotides de novo biosynthesis

Organism: Cucumis melo
Source: MuskmelonCyc enzyme list, placed on PMN pathways by enzyme name (computationally predicted pathway/genome database)

Identifier: PWY-7221
Pathway class: Purine Riboucleotide De Novo Biosynthesis
Part of: superpathway of purine nucleotides de novo biosynthesis I; superpathway of guanosine nucleotides de novo biosynthesis I
Linked pathways: IMP -> Inosine-5'-phosphate Biosynthesis; GDP -> guanosine deoxyribonucleotides de novo biosynthesis I; GTP -> guanosine deoxyribonucleotides de novo biosynthesis II
Evidence in the reference record: experimental

Summary (from the reference record of this pathway):
The first purine nucleotide that is synthesized de novo is IMP. IMP is converted to XMP by the enzyme inosine 5'-monophosphate dehydrogenase, and the latter is converted to the first guanosine nucleotide, GMP, by the action of GMP synthetase, an enzyme that can use either glutamine or ammonia as substrate. GMP is phosphorylated to GDP and subsequently to GTP by the enzymes guanylate kinase and nucleoside diphosphate kinase, respectively. In bacterial systems genetic studies indicate that the majority of de novo purine biosynthetic genes are unlinked but may act as a single unit of regulation controlled by the `purR' repressor protein [PMID 2404765].

Reaction steps:
1. IMP + H2O + NAD+ <=> XMP + NADH + H+ (EC 1.1.1.205; IMP-DEHYDROG-RXN)
   enzyme: inosine 5'-monophosphate dehydrogenase, encoded by MELO3C012593.2
2. XMP + H2O + L-glutamine + ATP => 2 H+ + L-glutamate + GMP + diphosphate + AMP (EC 6.3.5.2; GMP-SYN-GLUT-RXN)
   enzyme: xanthosine-5'-phosphate:L-glutamine amido-ligase (AMP-forming), encoded by MELO3C005680.2
3. ATP + GMP <=> ADP + GDP (EC 2.7.4.8; GUANYL-KIN-RXN)
   enzyme: guanylate kinase, encoded by MELO3C023150.2, MELO3C018452.2, MELO3C028582.2, MELO3C006574.2, MELO3C006575.2
4. ATP + GDP => ADP + GTP (EC 2.7.4.6; GDPKIN-RXN)
   no enzyme is linked to this step in the database

Genes (7): MELO3C012593.2, MELO3C005680.2, MELO3C023150.2, MELO3C018452.2, MELO3C028582.2, MELO3C006574.2, MELO3C006575.2
